A KEGG organism pathway
Organism: Thalassomonas actiniarum (Prokaryotes > Bacteria > other Gammaproteobacteria > Thalassomonas)
The steps and any description are KEGG's general ones. This genome's genes are matched to them by orthology.

Reactions:
- 5-Fluoromuconolactone => 2-Maleylacetate. 5-Fluoromuconolactone + H2O <=> 2-Maleylacetate + Hydrofluoric acid (R08120, EC 3.1.1.45). Catalysed by carboxymethylenebutenolidase: SG35_009395.
- 4-Fluoromuconolactone => 2-Maleylacetate. 4-Fluoromuconolactone + H2O <=> 2-Maleylacetate + Hydrofluoric acid (R08121, EC 3.1.1.45). Catalysed by carboxymethylenebutenolidase: SG35_009395.

The pathway described above: Fluorobenzoate degradation - Thalassomonas actiniarum
KEGG pathway tact00364
Class: Metabolism > Xenobiotics biodegradation and metabolism
